MapMan bin: Protein homeostasis > autophagy > phagophore expansion > membrane shuttling > ATG9-transport factor (ATG27)
Species: Populus trichocarpa
Database: MapMan bin assignment (PLAZA 5.0)
Identifier: 19.3.3.5.2
Parent bin: Protein homeostasis > autophagy > phagophore expansion > membrane shuttling

Genes assigned to this bin (1):
- LOC7462097 (uncharacterized LOC7462097)
